One subsystem of EMBL GEMs Desulfonauticus submarinus DSM 15269, a genome-scale metabolic model of Desulfonauticus submarinus DSM 15269: 18 reactions and 13 genes.
The model file names no subsystems; reactions are grouped by the subsystem or pathway that their identifiers have in BiGG, VMH, KEGG or MetaCyc, so a group may be only a fragment of its pathway.

1. Calcium / sodium antiporter (1:1)
   Calcium [cytosol] + Sodium [periplasm] ⇌ Sodium [cytosol] + Calcium [periplasm]
   Genes: WP_092063684.1

2. Chloride transport out via proton antiport (2:1) (periplasm)
   H+ [cytosol] + 2 Chloride [periplasm] → 2 Chloride [cytosol] + H+ [periplasm]
   Genes: WP_092063801.1

3. Copper transport in via permease (no H+)
   Cu2+ [periplasm] → Cu2+ [cytosol]

4. Potassium transport in via proton symport (periplasm)
   H+ [periplasm] + Potassium [periplasm] → H+ [cytosol] + Potassium [cytosol]
   Genes: WP_092063973.1

5. Magnesium (Mg+2) ABC transporter (ubtake, periplasm), EC 3.6.3.2
   ATP [cytosol] + H2O [cytosol] + Magnesium [periplasm] → ADP [cytosol] + H+ [cytosol] + Magnesium [cytosol] + Phosphate [cytosol]
   Genes: WP_092062304.1

6. Manganese (Mn+2) transport out via proton antiport (periplasm)
   Mn2+ [cytosol] + H+ [periplasm] → H+ [cytosol] + Mn2+ [periplasm]
   Genes: WP_092065317.1 or WP_092065772.1

7. Nitrious oxide transport (diffusion)
   Nitrous oxide [periplasm] ⇌ Nitrous oxide [cytosol]
   Genes: none (spontaneous)

8. Ammonia reversible transport (periplasm)
   Ammonium [periplasm] ⇌ Ammonium [cytosol]
   Genes: none (spontaneous)

9. Nitrate transport in via nitrite antiport (periplasm)
   Nitrite [cytosol] + Nitrate [periplasm] → Nitrate [cytosol] + Nitrite [periplasm]

10. Sulfate transport in via proton symport (periplasm to cytoplasm)
   H+ [periplasm] + Sulfate [periplasm] → H+ [cytosol] + Sulfate [cytosol]

11. Cobalt II transport via ABC system periplasm I
   ATP [cytosol] + H2O [cytosol] + Co2+ [periplasm] → ADP [cytosol] + Co2+ [cytosol] + H+ [cytosol] + Phosphate [cytosol]
   Genes: WP_092065443.1 and WP_092065445.1 and WP_092065448.1

12. Cobalt (Co+2) transport out via proton antiport (periplasm)
   Co2+ [cytosol] + H+ [periplasm] → H+ [cytosol] + Co2+ [periplasm]
   Genes: WP_092065317.1 or WP_092065772.1

13. Iron (II) transport via ABC system (periplasm)
   ATP [cytosol] + H2O [cytosol] + Fe2+ [periplasm] → ADP [cytosol] + Fe2+ [cytosol] + H+ [cytosol] + Phosphate [cytosol]
   Genes: WP_092064023.1

14. Iron (Fe+2) transport out via proton antiport (periplasm)
   Fe2+ [cytosol] + H+ [periplasm] → H+ [cytosol] + Fe2+ [periplasm]
   Genes: WP_092065772.1

15. Nickle (Ni+2) transport out via proton antiport (periplasm)
   Nickel [cytosol] + H+ [periplasm] → H+ [cytosol] + Nickel [periplasm]
   Genes: WP_092065317.1 or WP_092065772.1

16. Nickel transport via ABC system (uptake, periplasm), EC 3.6.3.24
   ATP [cytosol] + H2O [cytosol] + Nickel [periplasm] → ADP [cytosol] + H+ [cytosol] + Nickel [cytosol] + Phosphate [cytosol]
   Genes: WP_092065443.1 and WP_092065445.1 and WP_092065448.1

17. Zinc (Zn+2) transport out via proton antiport (periplasm)
   Zinc [cytosol] + H+ [periplasm] → H+ [cytosol] + Zinc [periplasm]
   Genes: WP_092065317.1 or WP_092065772.1

18. Zinc (Zn+2) transport via ABC system (periplasm), EC 3.6.3.5
   ATP [cytosol] + H2O [cytosol] + Zinc [periplasm] → ADP [cytosol] + H+ [cytosol] + Phosphate [cytosol] + Zinc [cytosol]
   Genes: WP_092064962.1 and WP_092064965.1 and WP_092064968.1

Genes: WP_092063684.1, WP_092063801.1, WP_092065443.1, WP_092065445.1, WP_092065448.1, WP_092065317.1, WP_092065772.1, WP_092064023.1, WP_092063973.1, WP_092062304.1, WP_092064962.1, WP_092064965.1, WP_092064968.1

Subsystem: Inorganic Ion Transport and Metabolism